# Phagosome - Leguminivora glycinivorella (soybean pod borer)
KEGG pathway lgly04145
Organism: Leguminivora glycinivorella (soybean pod borer) (Eukaryotes > Animals > Insects > Lepidoptera)
The steps and any description are KEGG's general ones. This genome's genes are matched to them by orthology.
Class: Cellular Processes > Transport and catabolism

Phagocytosis is the process of taking in relatively large particles by a cell, and is a central mechanism in the tissue remodeling, inflammation, and defense against infectious agents. A phagosome is formed when the specific receptors on the phagocyte surface recognize ligands on the particle surface. After formation, nascent phagosomes progressively acquire digestive characteristics. This maturation of phagosomes involves regulated interaction with the other membrane organelles, including recycling endosomes, late endosomes and lysosomes. The fusion of phagosomes and lysosomes releases toxic products that kill most bacteria and degrade them into fragments. However, some bacteria have strategies to escape the bactericidal mechanisms associated with phagocytosis and survive within host phagocytes.

## Interactions and regulation (reference wiring, genes placed by orthology)
* Rab5 binds Pi3K59F.
* The complex of Dhc64C group (Dhc64C, btv, sw, Dlic) + Rab7 binds the complex of Tua3 group (Tua3, Tua1, 125229522 [TUBA], 125230450 [TUBA], 125240537 [TUBA], 125241013 [TUBA]) + 125237421 [TUBB] group (125237421 [TUBB], 125237789 [TUBB], 125238009 [TUBB], 125238049 [TUBB], 125239142 [TUBB], 125239294 [TUBB], 125240996 [TUBB], 125241417 [TUBB], 125241720 [TUBB]).
* Tua3 group binds 125237421 [TUBB] group.

## Genes
* Syx7 (125241054): syntaxin-7 [K08488]
* 125230035: actin, muscle-type A2-like [K05692]
* A2 (125230036): actin, muscle-type A2 [K05692]
* 125233583: actin-5C [K05692]
* 125233621: actin, cytoplasmic A3a [K05692]
* A1 (125242391): actin, muscle [K05692]
* shi (125240600): dynamin isoform X1 [K01528; EC 3.6.5.5]
* Syx18 (125234095): syntaxin-18 [K08492]
* Sec22 (125240958): vesicle-trafficking protein SEC22b-B [K08517]
* Pi3K92E (125227741): phosphatidylinositol 4,5-bisphosphate 3-kinase catalytic subunit delta isoform isoform X1 [K00922; EC 2.7.1.153]
* Pi3K21B (125226511): phosphatidylinositol 3-kinase regulatory subunit gamma [K02649]
* Gapvd1 (125240808): receptor-mediated endocytosis protein 6 homolog isoform X1 [K27566]
* Rabex-5 (125228108): rab5 GDP/GTP exchange factor [K20131]
* Rab5 (125226889): ras-related protein Rab-5B isoform X1 [K07888]
* Pi3K59F (125233886): phosphatidylinositol 3-kinase catalytic subunit type 3 [K00914; EC 2.7.1.137]
* 125230336: V-type proton ATPase catalytic subunit A [K02145; EC 7.1.2.2]
* Vha55 (125238467): V-type proton ATPase subunit B isoform X1 [K02147]
* Vha44 (125240322): V-type proton ATPase subunit C [K02148]
* 125233773: V-type proton ATPase subunit D-like [K02149]
* 125235323: V-type proton ATPase subunit D [K02149]
* Vha26 (125230047): V-type proton ATPase subunit E [K02150]
* Vha14-1 (125242733): V-type proton ATPase subunit F 1 [K02151]
* Vha13 (125237930): V-type proton ATPase subunit G [K02152]
* 125239868: V-type proton ATPase subunit e 2-like [K02153]
* 125240476: V-type proton ATPase 116 kDa subunit a 1-like [K02154]
* 125240478: V-type proton ATPase 116 kDa subunit a1-like [K02154]
* 125242623: V-type proton ATPase 116 kDa subunit a 1-like [K02154]
* Vha100-1 (125242631): V-type proton ATPase 116 kDa subunit a 1 isoform X1 [K02154]
* Vha100-2 (125242634): LOW QUALITY PROTEIN: V-type proton ATPase 116 kDa subunit a 1-like [K02154]
* VhaAC39-1 (125226987): V-type proton ATPase subunit d [K02146]
* VhaSFD (125230926): V-type proton ATPase subunit H isoform X1 [K02144]
* VATPc (125228842): V-type proton ATPase 16 kDa proteolipid subunit c [K02155]
* VhaPPA1-1 (125226594): V-type proton ATPase 21 kDa proteolipid subunit c'' [K03661]
* VhaAC45 (125239771): V-type proton ATPase subunit S1 [K03662]
* 125239985: uncharacterized protein LOC125239985 [K03662]
* Mon1 (125239760): protein SAND isoform X1 [K20195]
* Ccz1 (125230482): vacuolar fusion protein CCZ1 homolog [K27045]
* Rab7 (125240863): ras-related protein rab7 [K07897; EC 3.6.5.2]
* 125225154: LOW QUALITY PROTEIN: oxysterol-binding protein-related protein 2-like [K20174]
* 125225751: oxysterol-binding protein-related protein 1-like [K20174]
* Dhc64C (125234170): dynein heavy chain, cytoplasmic [K10413]
* btv (125229182): LOW QUALITY PROTEIN: cytoplasmic dynein 2 heavy chain 1 [K10414]
* sw (125224841): cytoplasmic dynein 1 intermediate chain isoform X1 [K10415]
* Dlic (125227001): cytoplasmic dynein 1 light intermediate chain 2 [K10416]
* 125233668: cytoplasmic dynein 2 light intermediate chain 1 [K10417]
* 125237739: dynein light chain roadblock-type 2-like [K10419]
* 125237808: dynein light chain roadblock-type 1-like [K10419]
* 125237809: dynein light chain roadblock-type 2-like [K10419]
* 125238453: dynein light chain roadblock-type 2-like [K10419]
* Dlc90F (125228200): dynein light chain Tctex-type 1 [K10420]
* 125233685: dynein light chain Tctex-type 1-like isoform X1 [K10420]
* DCTN1-p150 (125239629): dynactin subunit 1 [K04648]
* DCTN2-p50 (125230259): dynactin subunit 2 [K10424]
* DCTN4-p62 (125242774): LOW QUALITY PROTEIN: dynactin subunit 4 [K10426]
* DCTN5-p25 (125230509): dynactin subunit 5 [K10427]
* 125224622: dynactin subunit 6-like [K10428]
* 125242195: dynactin subunit 6-like [K10428]
* Arp1 (125239761): alpha-centractin [K16575]
* Arp10 (125227242): actin-related protein 10 [K16576]
* Tua3 (125226405): tubulin alpha-8 chain-like isoform X1 [K07374]
* 125229522: tubulin alpha chain-like [K07374]
* 125230450: tubulin alpha-1 chain-like [K07374]
* Tua1 (125237361): LOW QUALITY PROTEIN: tubulin alpha chain-like [K07374]
* 125240537: tubulin alpha-1 chain-like [K07374]
* 125241013: tubulin alpha chain-like [K07374]
* 125237421: tubulin beta chain [K07375]
* 125237789: tubulin beta chain-like isoform X1 [K07375]
* 125238009: LOW QUALITY PROTEIN: tubulin beta-1 chain-like [K07375]
* 125238049: tubulin beta-1 chain-like [K07375]
* 125239142: tubulin beta chain-like [K07375]
* 125239294: tubulin beta-2 chain-like [K07375]
* 125240996: tubulin beta-4B chain-like [K07375]
* 125241417: tubulin beta chain-like [K07375]
* 125241720: tubulin beta chain-like [K07375]
* 125229029: vam6/Vps39-like protein [K20183]
* Vps39 (125235190): vam6/Vps39-like protein [K20183]
* Vps11 (125230939): vacuolar protein sorting-associated protein 11 homolog isoform X1 [K20179]
* Vps16A (125237818): vacuolar protein sorting-associated protein 16 homolog [K20180]
* dor (125233585): vacuolar protein sorting-associated protein 18 homolog isoform X1 [K20181]
* car (125236461): vacuolar protein sorting-associated protein 33A isoform X1 [K20182]
* 125227251: lysosome-associated membrane glycoprotein 1-like [K06528]
* fab1 (125232063): LOW QUALITY PROTEIN: putative 1-phosphatidylinositol 3-phosphate 5-kinase [K00921; EC 2.7.1.150]
* NOS1 (125227844): nitric oxide synthase-like [K13240; EC 1.14.13.39]
* 125227846: LOW QUALITY PROTEIN: nitric oxide synthase-like protein [K13240; EC 1.14.13.39]
* 125224760: probable cysteine protease RD19D [K01365; EC 3.4.22.15]
* 125224859: probable cysteine protease RD19D [K01365; EC 3.4.22.15]
* 125224983: probable cysteine protease RD19D [K01365; EC 3.4.22.15]
* 125229700: procathepsin L-like [K01365; EC 3.4.22.15]
* 125229701: procathepsin L-like [K01365; EC 3.4.22.15]
* 125229702: procathepsin L-like [K01365; EC 3.4.22.15]
* 125229703: procathepsin L-like [K01365; EC 3.4.22.15]
* Bcp (125229799): cathepsin L [K01365; EC 3.4.22.15]
* 125235437: LOW QUALITY PROTEIN: procathepsin L-like [K01365; EC 3.4.22.15]
* 125235439: procathepsin L-like [K01365; EC 3.4.22.15]
* 125229605: cathepsin B-like [K01363; EC 3.4.22.1]
* CtsB (125233099): cathepsin B-like [K01363; EC 3.4.22.1]
* 125233396: cathepsin B-like [K01363; EC 3.4.22.1]
* 125234453: cathepsin B-like [K01363; EC 3.4.22.1]
* 125234454: cathepsin B-like [K01363; EC 3.4.22.1]
* 125234455: LOW QUALITY PROTEIN: cathepsin B-like [K01363; EC 3.4.22.1]
* CatD (125229508): LOW QUALITY PROTEIN: lysosomal aspartic protease-like [K01379; EC 3.4.23.5]
* Sec61alpha (125226082): protein transport protein Sec61 subunit alpha [K10956]
* 125228766: protein transport protein Sec61 subunit gamma [K07342]
* Crt (125226262): calreticulin [K08057]
* Cnx99A (125228470): calnexin [K08054]
* mys (125227946): integrin beta-PS [K05719]
* 125233357: integrin beta-PS-like [K05719]
* Tsp (125234473): cartilage oligomeric matrix protein-like isoform X1 [K04659]
* 125234849: uncharacterized protein LOC125234849 [K04659]
* SCRB4 (125229490): protein peste-like [K13885]
* Snmp1 (125235515): sensory neuron membrane protein 1-like [K13885]
* 125239726: scavenger receptor class B member 1-like [K13885]
* 125240180: scavenger receptor class B member 1-like isoform X1 [K13885]
* dsb (125240182): scavenger receptor class B member 1 isoform X1 [K13885]
* emp (125240351): scavenger receptor class B member 1 isoform X1 [K13885]
* 125242055: scavenger receptor class B member 1-like [K13885]
* 125233068: ras-related C3 botulinum toxin substrate 2 [K04392]
* Mtl (125240148): ras-related C3 botulinum toxin substrate 1 [K04392]
* RhoL (125240893): ras-like GTP-binding protein RhoL [K04392]
* Atg6 (125237029): beclin-1-like protein [K08334]
* Uvrag (125237161): uncharacterized protein LOC125237161 [K21249]
* Atg8 (125231775): gamma-aminobutyric acid receptor-associated protein [K08341]
* 125228062: uncharacterized protein LOC125228062 [K10435]
* Atg4a (125227149): cysteine protease ATG4B [K08342; EC 3.4.22.-]
* Atg4b (125232411): LOW QUALITY PROTEIN: cysteine protease ATG4D [K08342; EC 3.4.22.-]
* Atg5 (125241785): autophagy protein 5 [K08339]
* Atg12 (125233458): autophagy protein 12-like [K08336]
* Atg16 (125234258): autophagy-related protein 16-1 isoform X1 [K17890]
* Atg7 (125233900): ubiquitin-like modifier-activating enzyme ATG7 [K08337]
* Atg3 (125227445): ubiquitin-like-conjugating enzyme ATG3 [K08343]
* Rab27 (125242553): ras-related protein Rab-27A [K07885]
* 125226698: vesicle-associated membrane protein 2-like isoform X1 [K13504]
* 125227983: vesicle-associated membrane protein 1-like isoform X1 [K13504]
* 125228722: synaptobrevin-1-like [K13504]
* 125228723: vesicle-associated membrane protein 2-like [K13504]
* 125230675: vesicle-associated membrane protein 2-like [K13504]
* Vamp7 (125228489): vesicle-associated membrane protein 7 [K08515]
* 125226131: lysozyme-like [K13915; EC 3.2.1.17]
* 125229343: lysozyme-like [K13915; EC 3.2.1.17]
* 125231085: lysozyme-like [K13915; EC 3.2.1.17]
* Lzm (125231967): lysozyme-like [K13915; EC 3.2.1.17]
* Llp1 (125234672): lysozyme-like [K13915; EC 3.2.1.17]
* 125228321: CD63 antigen-like [K06497]
* 125228322: tetraspanin-4 [K06497]
* 125228323: leukocyte surface antigen CD53-like [K06497]
* 125228324: CD63 antigen-like [K06497]
* 125235293: leukocyte surface antigen CD53-like [K06497]
* 125235440: 23 kDa integral membrane protein-like [K06497]
* 125235500: leukocyte surface antigen CD53-like [K06497]
* 125224695: membrane alanyl aminopeptidase-like isoform X1 [K11140; EC 3.4.11.2]
* 125224696: membrane alanyl aminopeptidase-like [K11140; EC 3.4.11.2]
* 125224932: aminopeptidase N-like isoform X1 [K11140; EC 3.4.11.2]
* 125238310: aminopeptidase N-like isoform X1 [K11140; EC 3.4.11.2]
* 125242528: aminopeptidase N-like isoform X1 [K11140; EC 3.4.11.2]
* Apn2 (125242673): aminopeptidase N-like [K11140; EC 3.4.11.2]
* 125242735: membrane alanyl aminopeptidase-like [K11140; EC 3.4.11.2]
* superdeath (125242766): aminopeptidase N [K11140; EC 3.4.11.2]
* 125229423: alkaline phosphatase-like [K01077; EC 3.1.3.1]
* 125230228: membrane-bound alkaline phosphatase-like isoform X1 [K01077; EC 3.1.3.1]
* 125230540: alkaline phosphatase-like [K01077; EC 3.1.3.1]
* 125230876: membrane-bound alkaline phosphatase-like [K01077; EC 3.1.3.1]
* 125230964: LOW QUALITY PROTEIN: membrane-bound alkaline phosphatase-like [K01077; EC 3.1.3.1]
* 125231448: membrane-bound alkaline phosphatase-like [K01077; EC 3.1.3.1]
* Alp12 (125235215): alkaline phosphatase [K01077; EC 3.1.3.1]
